Exchange and demand reactions in Leptothrix cholodnii SP 6
Subsystem of EMBL GEMs Leptothrix cholodnii SP 6, a genome-scale metabolic model of Leptothrix cholodnii SP 6. It holds 156 reactions.

Boundary reactions, extracellular space, both ways: D-Glucose; H2O; 2-Dehydro-D-gluconate; H+; 2-Phosphoglycolate; 3,4-Dihydroxy-trans-cinnamate; L-Leucine; 3 Hydroxyphenylacetic acid; L-Alanine; Chloride; Dextrin; L-Arabinose; Acetaldehyde; Acetate; Phosphate; Adenosine; Inosine; Ammonium; 2-Oxoglutarate; L-Malate; L-Glutamine; L-Threonine; AMP; Maltose; N-Acetyl-D-glucosamine(anhydrous)N-Acetylmuramic acid; D Arabinose; Fe3+; L-Lysine; L-Aspartate; Arsenite; Arsenate; Potassium; L-Proline; Cellobiose; Methanol; Butanesulfonate; Butyrate (n-C4:0); Benzoate; Calcium; 1,5-Diaminopentane; Catechol; Choline sulfate; Citrate; Magnesium; Mn2+; Co2+; Zinc; Succinate; Cold adapted KDO(2)-lipid (A); CMP; CO2; Cytosine; Cu2+; Cu+; O2; L-Cystathionine; L-Glutamate; Cytidine; Deoxyadenosine; DAMP; Decanoate (n-C10:0); DCMP; Deoxycytidine; 2-Dehydro-3-deoxy-D-gluconate; DGMP; Deoxyguanosine; Dimethyl sulfide; Dimethyl sulfoxide; DTMP; (enterobacterial common antigen)x4 core oligosaccharide lipid A; Anode (oxidized); Anode (reduced); Outer Membrane Cytochrome c type oxidized (high potential); Outer Membrane Cytochrome c reduced (high potential); Phosphoethanolamine KDO(2)-lipid (A); D-Galacturonate; Ethanol; H2; Fe2+; Enterochelin; Fe-enterobactin; Ferulate; Formamide; D-Fructose; Fumarate; D-Galactose; D Galactarate; D-Galactarate; Reduced glutathione; D-Glucarate; D-Glucuronate; Glycine betaine; Glycolate; Glycerol; GMP; Guanosine; Guanine; Hydrogen sulfide; 3-hydroxycinnamic acid; 4-Hydroxyphenylacetate; 3-(3-hydroxy-phenyl)propionate; Hypoxanthine; Hexanoate (n-C6:0); Taurine; Isobutyrate; L-Isoleucine; IMP; Indole; KDO(2)-lipid IV(A); Lactose; D-Malate; Maltoheptaose; Melibiose; Molybdate; Methanesulfonate; Nitrite; UMP; Nitrate; Nitric oxide; Uridine; Oxaloacetate; Octanoate (n-C8:0); Orotate; Phenylacetic acid; Propionate (n-C3:0); L-Prolinylglycine; Putrescine; Pyruvate; Sulfate; L-Valine; Raffinose; Ribitol; Spermidine; D-Ribose; D-Sorbitol; Shikimate; Sulfite; Sulfur; Trans 4 Hydroxycinnamate; L-tartrate; Thymidine; Toluene; Trehalose; Thiosulfate; Xanthine; Xanthosine 5'-phosphate; Xanthosine; D-Xylose; L-Xylulose.
Boundary reactions, cytosol, leaves the system: 2-Octaprenyl-6-hydroxyphenol; 4-Hydroxy-benzyl alcohol; 5'-deoxyribose; Bis-molybdopterin guanine dinucleotide; Heme O; Lipoate (protein bound); Siroheme.